RNA processing > RNA surveillance > mRNA deadenylation-dependent decay > XRN4-exoribonuclease cofactor (LARP1)
Carpinus fangiana, MapMan bin assignment (PLAZA 5.0)

Identifier: 16.4.2.4
Parent bin: RNA processing > RNA surveillance > mRNA deadenylation-dependent decay

Genes assigned to this bin (1):
- Cfa010270
